3-phosphoinositide biosynthesis

Organism: Arabidopsis thaliana Ler
Source: LerCyc enzyme list, placed on PMN pathways by enzyme name (computationally predicted pathway/genome database)

Steps:
1. a CDP-diacylglycerol + myo-inositol => a 1-phosphatidyl-1D-myo-inositol + CMP + H+ (EC 2.7.8.11; 2.7.8.11-RXN)
   enzyme: phosphatidylinositol synthase, encoded by GENE-AXX17_AT4G43910, GENE-AXX17_AT1G62020
2. a 1-phosphatidyl-1D-myo-inositol + ATP => a 1-phosphatidyl-1D-myo-inositol 3-phosphate + ADP + H+ (EC 2.7.1.137; 1-PHOSPHATIDYLINOSITOL-3-KINASE-RXN)
   enzyme: phosphatidylinositol 3-kinase, encoded by GENE-AXX17_AT2G29120, GENE-AXX17_AT1G53520
3. a 1-phosphatidyl-1D-myo-inositol 3-phosphate + ATP => 1-phosphatidyl-1D-myo-inositol 3,5-bisphosphate + ADP + H+ (EC 2.7.1.150; 2.7.1.150-RXN)
   enzyme: phosphatidylinositol-3-phosphate 5-kinase, encoded by GENE-AXX17_AT3G14860, GENE-AXX17_AT1G65200, GENE-AXX17_AT4G38060, GENE-AXX17_AT1G35130
   follows step 4
4. 1-phosphatidyl-1D-myo-inositol 3,5-bisphosphate + H2O => a 1-phosphatidyl-1D-myo-inositol 3-phosphate + phosphate (EC 3.1.3; RXN-10938)
   enzyme: PI(3,5)P25'phosphatase, encoded by GENE-AXX17_AT1G41540, GENE-AXX17_AT1G23740, GENE-AXX17_AT5G20780, GENE-AXX17_AT3G54170, GENE-AXX17_AT3G14770, GENE-AXX17_AT3G36400, GENE-AXX17_AT1G18190
5. a 1-phosphatidyl-1D-myo-inositol + ATP => a 1-phosphatidyl-1D-myo-inositol 4-phosphate + ADP + H+ (EC 2.7.1.67; 1-PHOSPHATIDYLINOSITOL-KINASE-RXN)
   enzyme: phosphatidylinositol 4-kinase, encoded by GENE-AXX17_AT1G45240, GENE-AXX17_AT5G08880, GENE-AXX17_AT5G63660, GENE-AXX17_AT5G23990, GENE-AXX17_AT1G43500, GENE-AXX17_AT2G38010, GENE-AXX17_AT1G26620, GENE-AXX17_AT3G51210, GENE-AXX17_AT5G36290, GENE-AXX17_AT1G14180, GENE-AXX17_AT1G57970, GENE-AXX17_AT2G02840, GENE-AXX17_AT2G44140
   follows step 1
6. a 1-phosphatidyl-1D-myo-inositol 4-phosphate + ATP => a 1-phosphatidyl-1D-myo-inositol 4,5-bisphosphate + ADP + H+ (EC 2.7.1.68; 2.7.1.68-RXN)
   enzyme: phosphatidylinositol 4 phosphate 5 kinase, encoded by GENE-AXX17_AT1G72220, GENE-AXX17_AT1G53980, GENE-AXX17_AT2G31760, GENE-AXX17_AT1G11140, GENE-AXX17_AT2G22250, GENE-AXX17_AT2G38410, GENE-AXX17_AT1G22990, GENE-AXX17_AT4G20150, GENE-AXX17_AT1G23050, GENE-AXX17_AT1G72320, GENE-AXX17_AT3G09600, GENE-AXX17_AT1G00530, GENE-AXX17_AT1G69390, GENE-AXX17_AT4G01530, GENE-AXX17_AT3G51550, GENE-AXX17_AT3G07960
7. a 1-phosphatidyl-1D-myo-inositol 4,5-bisphosphate + ATP => 1-phosphatidyl-1D-myo-inositol 3,4,5-trisphosphate + ADP + H+ (EC 2.7.1.153; 2.7.1.153-RXN)
   no enzyme is linked to this step in the database
8. a 1-phosphatidyl-1D-myo-inositol 4-phosphate + ATP => a 1-phosphatidyl-1D-myo-inositol 3,4-bisphosphate + ADP + H+ (EC 2.7.1.154; 2.7.1.154-RXN)
   no enzyme is linked to this step in the database
   follows step 5

Genes (44): GENE-AXX17_AT4G43910, GENE-AXX17_AT1G62020, GENE-AXX17_AT2G29120, GENE-AXX17_AT1G53520, GENE-AXX17_AT3G14860, GENE-AXX17_AT1G65200, GENE-AXX17_AT4G38060, GENE-AXX17_AT1G35130, GENE-AXX17_AT1G41540, GENE-AXX17_AT1G23740, GENE-AXX17_AT5G20780, GENE-AXX17_AT3G54170, GENE-AXX17_AT3G14770, GENE-AXX17_AT3G36400, GENE-AXX17_AT1G18190, GENE-AXX17_AT1G45240, GENE-AXX17_AT5G08880, GENE-AXX17_AT5G63660, GENE-AXX17_AT5G23990, GENE-AXX17_AT1G43500, GENE-AXX17_AT2G38010, GENE-AXX17_AT1G26620, GENE-AXX17_AT3G51210, GENE-AXX17_AT5G36290, GENE-AXX17_AT1G14180, GENE-AXX17_AT1G57970, GENE-AXX17_AT2G02840, GENE-AXX17_AT2G44140, GENE-AXX17_AT1G72220, GENE-AXX17_AT1G53980, GENE-AXX17_AT2G31760, GENE-AXX17_AT1G11140, GENE-AXX17_AT2G22250, GENE-AXX17_AT2G38410, GENE-AXX17_AT1G22990, GENE-AXX17_AT4G20150, GENE-AXX17_AT1G23050, GENE-AXX17_AT1G72320, GENE-AXX17_AT3G09600, GENE-AXX17_AT1G00530, GENE-AXX17_AT1G69390, GENE-AXX17_AT4G01530, GENE-AXX17_AT3G51550, GENE-AXX17_AT3G07960

Identifier: PWY-6352
Synonyms: phosphatidylinositol-3,4-bisphosphate biosynthesis; phosphatidylinositol 3-phosphate biosynthesis; phosphatidylinositol-3,4,5-triphosphate biosynthesis
Pathway class: Phospholipid Biosynthesis
Linked pathways: myo-inositol -> myo-inositol biosynthesis
Evidence in the reference record: computational

Summary (from the reference record of this pathway):
Phosphoinositides play a key role in signal transduction in the eukaryotic cell, transmitting signals from the cell surface to modulate intracellular processes. One well known phosphoinositide pathway produces the secondary messengers D-myo-inositol (1,4,5)-trisphosphate and diacylglycerol and is described in D-myo-inositol (1,4,5)-trisphosphate biosynthesis.

The 3-phosphoinositide pathway described here is another one of the major pathways of intracellular signal transduction. At the center of this pathway are the phosphatidylinositol 3-kinases (PI 3-kinases), enzymes that produce the monophosphate phosphatidylinositol 3-phosphate, the bisphosphate phosphatidylinositol 3,4-bisphosphate and the trisphosphate phosphatidylinositol 3,4,5-trisphosphate, all important compounds in signaling cascades that influences a wide variety of cellular functions.

The 3-phosphoinositide pathway has been implicated in growth factor-dependent mitogenesis, membrane ruffling and glucose uptake, cell proliferation, oncogenic transformation, cell survival, cell migration, and intracellular protein trafficking. [PMID 8086005]. Some of the products of the PI 3-kinases, namely phosphatidylinositol 3,4-bisphosphate and the trisphosphate phosphatidylinositol 3,4,5-trisphosphate, are almost absent in quiescent cells but are produced rapidly upon stimulation by a variety of factors, suggesting a likely function as second messengers. In addition, these compounds do not seem to be substrates for phospholipases C [PMID 2553693], and it has been proposed that they may act via the activation of certain protein kinases such as Akt/RAC/PKB and certain protein kinase C isoforms [PMID 8181054, 7798235].

The enzymes responsible for the generation of 3' phosphoinositides, phosphatidylinositol 3-kinases, have been assigned to three classes based on structural similarity, substrate specificity, and probable mechanism of activation [PMID 9247130].

Class I is composed of heterodimeric enzymes, each containing one catalytic subunit, encoded by PIK3CA, PIK3CB, PIK3CG or PIK3CD, and one regulatory subunit, encoded by PIK3R1, PIK3R2, PIK3R3, PIK3R5 or PIK3R6. Even though all class I enzymes can phosphorylate in vitro phosphatidylinositol, a 1-phosphatidyl-1D-myo-inositol 4-phosphate and a 1-phosphatidyl-1D-myo-inositol 4,5-bisphosphate, only the later is beleived to be the in vivo substrate (EC 2.7.1.153).

Class II enzymes are monomeric proteins that are distinguished by a carboxy-terminal C2 (CalB) Ca2+-binding domain [PMID 9632630], and are encoded by PIK3C2A, PIK3C2B and PIK3C2G. They accept several types of substrates, and are the only mammalian enzyme thought to catalyze EC 2.7.1.154.

Class III enzymes are heterodimeric, composed of a catalytic subunit (PIK3C3) and a regulatory subunit (PIK3R4). These enzymes, which are homologs of the yeast Vps34p protein, can only phosphorylate an L-1-phosphatidyl-inositol (EC 2.7.1.137).
